MapMan bin: Carbohydrate metabolism
Species: Spirodela polyrhiza
Database: MapMan bin assignment (PLAZA 5.0)
Identifier: 3
Child terms with annotated genes: Carbohydrate metabolism > sucrose metabolism (36); Carbohydrate metabolism > gluconeogenesis (6); Carbohydrate metabolism > fermentation (13); Carbohydrate metabolism > plastidial glycolysis (12); Carbohydrate metabolism > nucleotide sugar biosynthesis (42); Carbohydrate metabolism > starch metabolism (43); Carbohydrate metabolism > trehalose metabolism (7); Carbohydrate metabolism > oligosaccharide metabolism (8); Carbohydrate metabolism > sorbitol metabolism (2); Carbohydrate metabolism > mannose metabolism (5); Carbohydrate metabolism > galactose metabolism (1); Carbohydrate metabolism > ribose metabolism (1); Carbohydrate metabolism > oxidative pentose phosphate pathway (14)

Carbohydrate metabolism > sucrose metabolism (36):
Spipo9G0037600, Spipo4G0116600, Spipo10G0033400, Spipo0G0172300, Spipo17G0034300, Spipo9G0007600, Spipo2G0121500, Spipo1G0051200, Spipo7G0045000, Spipo6G0009800, Spipo2G0103800, Spipo15G0026700, Spipo14G0024900, Spipo27G0016700, Spipo9G0033600, Spipo4G0071200, Spipo3G0031400, Spipo16G0021200, Spipo4G0110100, Spipo16G0026600, Spipo22G0037600, Spipo0G0007700, Spipo13G0027900, Spipo3G0020700, Spipo1G0086300,
Spipo10G0053200, Spipo6G0064300, Spipo2G0031600, Spipo20G0008000, Spipo9G0051300, Spipo7G0042700, Spipo9G0039600, Spipo15G0034300, Spipo0G0009000, Spipo11G0051900, Spipo13G0010800

Carbohydrate metabolism > gluconeogenesis (6):
Spipo3G0047400, Spipo4G0110100, Spipo9G0039600, Spipo0G0023800, Spipo14G0052500, Spipo2G0126500

Carbohydrate metabolism > fermentation (13):
- Spipo16G0042500
- Spipo6G0064400
- Spipo4G0092200
- Spipo12G0011500
- Spipo4G0092500
- Spipo16G0011700
- Spipo4G0092400
- Spipo1G0018000
- Spipo9G0046300
- Spipo23G0037900
- Spipo4G0091800
- Spipo22G0031300
- Spipo4G0091700

Carbohydrate metabolism > plastidial glycolysis (12):
- Spipo10G0041100
- Spipo11G0043100
- Spipo13G0052200
- Spipo13G0053800
- Spipo14G0038700
- Spipo15G0009400
- Spipo17G0014100
- Spipo3G0089700
- Spipo5G0060600
- Spipo8G0044300
- Spipo9G0003100
- Spipo9G0022800

Carbohydrate metabolism > nucleotide sugar biosynthesis (42):
- Spipo0G0011100
- Spipo0G0016200
- Spipo0G0072300
- Spipo0G0113900
- Spipo0G0118000
- Spipo11G0028700
- Spipo11G0031400
- Spipo11G0044100
- Spipo12G0050600
- Spipo12G0050900
- Spipo12G0062100
- Spipo12G0062800
- Spipo13G0043200
- Spipo16G0004400
- Spipo16G0004500
- Spipo16G0022000
- Spipo18G0016400
- Spipo1G0101100
- Spipo22G0018000
- Spipo22G0034600
- Spipo22G0035200
- Spipo22G0035300
- Spipo23G0012100
- Spipo23G0021600
- Spipo24G0011300
- Spipo28G0004300
- Spipo29G0000700
- Spipo2G0088200
- Spipo32G0004600
- Spipo3G0012400
- Spipo3G0034000
- Spipo4G0044000
- Spipo4G0054400
- Spipo5G0009300
- Spipo6G0069100
- Spipo6G0070800
- Spipo6G0074300
- Spipo7G0027800
- Spipo8G0011100
- Spipo8G0038800
- Spipo9G0019200
- Spipo9G0068200

Carbohydrate metabolism > starch metabolism (43):
Spipo0G0008100, Spipo0G0015200, Spipo0G0048900, Spipo0G0050800, Spipo10G0051200, Spipo11G0038700, Spipo11G0039200, Spipo13G0032000, Spipo14G0042000, Spipo14G0048800, Spipo14G0050200, Spipo16G0046000, Spipo17G0041000, Spipo18G0038500, Spipo19G0017500, Spipo19G0033900, Spipo19G0037800, Spipo1G0018500, Spipo1G0029000, Spipo1G0029200, Spipo1G0030700, Spipo1G0057400, Spipo1G0057900, Spipo1G0076400, Spipo20G0022100,
Spipo21G0014200, Spipo22G0010700, Spipo26G0026900, Spipo28G0001400, Spipo29G0028000, Spipo2G0040200, Spipo2G0058900, Spipo2G0088600, Spipo3G0001900, Spipo3G0042000, Spipo3G0049000, Spipo3G0051400, Spipo3G0065100, Spipo3G0094600, Spipo4G0014300, Spipo6G0024200, Spipo8G0033500, Spipo8G0055700

Carbohydrate metabolism > trehalose metabolism (7):
Spipo0G0152500, Spipo17G0021300, Spipo1G0086100, Spipo1G0100300, Spipo18G0018200, Spipo20G0027500, Spipo19G0001000

Carbohydrate metabolism > oligosaccharide metabolism (8):
- Spipo13G0000100
- Spipo19G0014500
- Spipo19G0018200
- Spipo2G0070100
- Spipo3G0078900
- Spipo5G0020100
- Spipo6G0016600
- Spipo8G0056300

Carbohydrate metabolism > sorbitol metabolism (2):
Spipo1G0060000, Spipo1G0095700

Carbohydrate metabolism > mannose metabolism (5):
- Spipo0G0185200
- Spipo16G0055500
- Spipo17G0002400
- Spipo1G0060000
- Spipo8G0066600

Carbohydrate metabolism > galactose metabolism (1):
Spipo6G0027800

Carbohydrate metabolism > ribose metabolism (1):
- Spipo8G0063200

Carbohydrate metabolism > oxidative pentose phosphate pathway (14):
Spipo20G0003700 Spipo3G0075400 Spipo9G0062700 Spipo9G0029100 Spipo0G0029400 Spipo13G0022400 Spipo0G0117900 Spipo11G0025100 Spipo4G0056800 Spipo2G0083200 Spipo1G0088800 Spipo9G0015300 Spipo12G0014100 Spipo3G0090700
